23S rRNA modification in Candidate division SR1 bacterium Aalborg AAW-1

Genome GCA_001007975.1 (Other_Bacteria); 6 of 12 orthologous groups present.

- RlmE, 23S rRNA U2552 (ribose-2'-O)-methylase RlmE/FtsJ (COG0293; EC 2.1.1.166): XF24_00726 (AKH33052.1, 212 aa)
  uridine(2552) in 23S rRNA + S-adenosyl-L-methionine = 2'-O-methyluridine(2552) in 23S rRNA + S-adenosyl-L-homocysteine + H(+)
- RlmH, 23S rRNA pseudoU1915 N3-methylase RlmH (COG1576; EC 2.1.1.177): XF24_00742 (AKH33068.1, 151 aa)
  pseudouridine(1915) in 23S rRNA + S-adenosyl-L-methionine = N(3)-methylpseudouridine(1915) in 23S rRNA + S-adenosyl-L-homocysteine + H(+)
- RlmL, 23S rRNA G2445 N2-methylase RlmL (COG0116; EC 2.1.1.173): XF24_00934 (AKH33257.1, 373 aa)
  guanosine(2445) in 23S rRNA + S-adenosyl-L-methionine = N(2)-methylguanosine(2445) in 23S rRNA + S-adenosyl-L-homocysteine + H(+)
- RlmN, 23S rRNA A2503 and tRNA A37 adenine C2-methylase RlmN (COG0820; EC 2.1.1.192): XF24_00982 (AKH33305.1, 394 aa)
  (1) adenosine(2503) in 23S rRNA + 2 reduced [2Fe-2S]-[ferredoxin] + 2 S-adenosyl-L-methionine = 2-methyladenosine(2503) in 23S rRNA + 5'-deoxyadenosine + L-methionine + 2 oxidized [2Fe-2S]-[ferredoxin] + S-adenosyl-L-homocysteine. (2) adenosine(37) in tRNA + 2 reduced [2Fe-2S]-[ferredoxin] + 2 S-adenosyl-L-methionine = 2-methyladenosine(37) in tRNA + 5'-deoxyadenosine + L-methionine + 2 oxidized [2Fe-2S]-[ferredoxin] + S-adenosyl-L-homocysteine
- RlhA, 23S rRNA C2501 and tRNA U34 5'-hydroxylation protein RlhA/YrrN/YrrO (COG0826): XF24_00021 (AKH32386.1, 425 aa)
- RluA, 23S rRNA- or tRNA-specific pseudouridine synthase RluA (COG0564; EC 5.4.99.28;EC 5.4.99.29): XF24_00648 (AKH32975.1, 320 aa), XF24_00731 (AKH33057.1, 348 aa), XF24_00816 (AKH33139.1, 217 aa)
  uridine(32) in tRNA = pseudouridine(32) in tRNA; uridine(746) in 23S rRNA = pseudouridine(746) in 23S rRNA
Not found in this genome: RlmF (COG3129), RlmJ (COG2961), RlmK (COG1092), RlmM (COG2933), MrnC (COG1939), YhaM (COG3481)
